Clusters of the STRING functional association network
Organism: Schizosaccharomyces cryophilus OY26

SAGA complex, and Set3 complex: SPOG_03522, SPOG_04475, SPOG_01250, SPOG_00764, SGF11, SPOG_01904, SPOG_01934, SPOG_02449, SPOG_02167, SPOG_03650, SPOG_04856, SUS1, SPOG_01940, SPOG_05039, SPOG_02164, SPOG_03617, SPOG_03072, SPOG_04058, SPOG_01392, SPOG_03252, SPOG_00977, SPOG_04120, SPOG_04778, SPOG_01847, SPOG_02160
SAGA complex, and Set3 complex: SPOG_03522, SPOG_04475, SPOG_01250, SPOG_00764, SGF11, SPOG_01904, SPOG_01934, SPOG_02449, SPOG_02167, SPOG_03650, SPOG_04856, SUS1, SPOG_01940, SPOG_02164, SPOG_03617, SPOG_04058, SPOG_01392, SPOG_03252, SPOG_04120, SPOG_04778
Protein import into mitochondrial matrix, and Signal: SPOG_01554, SPOG_00981, SPOG_02021, SPOG_00938, SPOG_00516
Mostly uncharacterized, incl. Polyamine catabolic process, and START-like domain superfamily: SPOG_01355, SPOG_01366, SPOG_03289, SPOG_02719, SPOG_01163, SPOG_00622, SPOG_04712, SPOG_01706, SPOG_04578, SPOG_03242, SPOG_02295
Mixed, incl. Polyamine catabolic process, and START-like domain superfamily: SPOG_01355, SPOG_01366, SPOG_00622, SPOG_04712, SPOG_01706, SPOG_04578
SAGA complex: SPOG_04475, SPOG_01250, SPOG_00764, SGF11, SPOG_01904, SPOG_02449, SPOG_02167, SPOG_04856, SUS1, SPOG_02164, SPOG_04058, SPOG_01392, SPOG_03252, SPOG_04120, SPOG_04778
Complex 1 protein (LYR family), and Nucleolus: SPOG_03289, SPOG_02719, SPOG_01163, SPOG_03242, SPOG_02295
Mixed, incl. Monobactam biosynthesis, and Proton-transporting ATP synthase complex assembly: SPOG_00020, SPOG_01629, SPOG_00018, SPOG_01213, SPOG_01616, SPOG_03623
SAGA complex: SPOG_04475, SPOG_01250, SGF11, SPOG_01904, SPOG_02449, SPOG_02167, SUS1, SPOG_04058, SPOG_03252, SPOG_04778
Mixed, incl. Swi5-Sfr1 complex, and Shu complex: SPOG_04433, SPOG_00775, SPOG_02699, SPOG_03488, SPOG_00269, SPOG_02112, SPOG_04631, SPOG_03151, SPOG_03985, SPOG_04472, SPOG_04334, SPOG_04274, SPOG_01262
Mixed, incl. Swi5-Sfr1 complex, and Shu complex: SPOG_04433, SPOG_02112, SPOG_03985, SPOG_04472, SPOG_04334, SPOG_04274, SPOG_01262
SAGA complex: SPOG_04475, SPOG_01904, SPOG_02167, SPOG_03252, SPOG_04778
Mixed, incl. Establishment of cell polarity: SPOG_03572, SPOG_00995, SPOG_01648, SPOG_03232, SPOG_04198
Mixed, incl. Clr6 histone deacetylase complex I, and SUN domain: SPOG_04336, SPOG_03519, SPOG_02385, SPOG_02072, SPOG_03706, SPOG_04328, SPOG_03334, SPOG_01451, SPOG_03241, SPOG_04924
Meiotic spindle organization, and Sporulation: SPOG_03519, SPOG_02385, SPOG_04328, SPOG_03334, SPOG_01451
Protein of unknown function DUF1769, and Svf1-like, N-terminal: SPOG_04291, SPOG_03473, SPOG_00083, SPOG_02182, SPOG_01288
TTT complex, and tRNA 3-terminal CCA addition: SPOG_01082, SPOG_00841, SPOG_01017, SPOG_04768, SPOG_03150
